Organism: Exophiala dermatitidis NIH/UT8656. Proteins placed by automatic annotation (unreviewed entries).

Sub-pathway: 4-aminobenzoate from chorismate
Step 1 of 2: aminodeoxychorismate synthase (EC 2.6.1.85). Genes: HMPREF1120_05074 (H6BZF7)
  chorismate + L-glutamine = 4-amino-4-deoxychorismate + L-glutamate [RHEA:11672]

Sub-pathway: 7,8-dihydrofolate from 2-amino-4-hydroxy-6-hydroxymethyl-7,8-dihydropteridine diphosphate and 4-aminobenzoate
Step 1 of 2: dihydropteroate synthase (EC 2.5.1.15); 2-amino-4-hydroxy-6-hydroxymethyldihydropteridine diphosphokinase (EC 2.7.6.3); dihydroneopterin aldolase (EC 4.1.2.25). Genes: HMPREF1120_01201 (H6BMB9)
  (7,8-dihydropterin-6-yl)methyl diphosphate + 4-aminobenzoate = 7,8-dihydropteroate + diphosphate [RHEA:19949]
  6-hydroxymethyl-7,8-dihydropterin + ATP = (7,8-dihydropterin-6-yl)methyl diphosphate + AMP + H(+) [RHEA:11412]
  7,8-dihydroneopterin = 6-hydroxymethyl-7,8-dihydropterin + glycolaldehyde [RHEA:10540]

Not placed at a step:
Other members. Genes: HMPREF1120_08076 (H6CAE0)

Pathway: tetrahydrofolate biosynthesis (cofactor biosynthesis) in Exophiala dermatitidis NIH/UT8656.
